Organism: Tarenaya hassleriana
Source: MapMan bin assignment (PLAZA 5.0)

Genes assigned to this bin (2):
- THA.LOC104800935
- THA.LOC104819383

MapMan bin: RNA biosynthesis > RNA polymerase II-dependent transcription > transcription initiation > TATA box-binding protein (TBP) regulation > NC2 regulator heterodimer > component beta
Identifier: 15.3.3.6.1.2
Parent bin: RNA biosynthesis > RNA polymerase II-dependent transcription > transcription initiation > TATA box-binding protein (TBP) regulation > NC2 regulator heterodimer
